# Galactose metabolism - Sneathia vaginalis
KEGG pathway sns00052
Organism: Sneathia vaginalis (Prokaryotes > Bacteria > Fusobacteriota > Sneathia)
The steps and any description are KEGG's general ones. This genome's genes are matched to them by orthology.
Class: Metabolism > Carbohydrate metabolism

## Reactions
* UDP-alpha-D-galactose <=> UDP-glucose. UDP-glucose <=> UDP-alpha-D-galactose (R00291, EC 5.1.3.2). Catalysed by UDP-glucose 4-epimerase: VC03_04015.
* D-Tagatose 6-phosphate <=> D-Tagatose 1,6-bisphosphate. D-Tagatose 6-phosphate + ATP <=> D-Tagatose 1,6-bisphosphate + ADP (R03236, EC 2.7.1.11). Catalysed by 6-phosphofructokinase 1: VC03_04760.
* D-Tagatose 6-phosphate <=> D-Tagatose 1,6-bisphosphate. CTP + D-Tagatose 6-phosphate <=> CDP + D-Tagatose 1,6-bisphosphate (R03237, EC 2.7.1.11). Catalysed by 6-phosphofructokinase 1: VC03_04760.
* D-Tagatose 6-phosphate <=> D-Tagatose 1,6-bisphosphate. UTP + D-Tagatose 6-phosphate <=> UDP + D-Tagatose 1,6-bisphosphate (R03238, EC 2.7.1.11). Catalysed by 6-phosphofructokinase 1: VC03_04760.
* D-Tagatose 6-phosphate <=> D-Tagatose 1,6-bisphosphate. ITP + D-Tagatose 6-phosphate <=> IDP + D-Tagatose 1,6-bisphosphate (R03239, EC 2.7.1.11). Catalysed by 6-phosphofructokinase 1: VC03_04760.
* Galactitol => Galactitol 1-phosphate. Galactitol + Protein N(pi)-phospho-L-histidine <=> Galactitol 1-phosphate + Protein histidine (R05570, EC 2.7.1.200). Catalysed by galactitol PTS system EIIA component: VC03_02315; galactitol PTS system EIIB component: VC03_02320; galactitol PTS system EIIC component: VC03_02325.
* alpha-D-Glucose <=> alpha-D-Glucose 6-phosphate. ATP + alpha-D-Glucose <=> ADP + alpha-D-Glucose 6-phosphate (R01786, EC 2.7.1.2). Catalysed by glucokinase: VC03_04790.
* D-Glucose 1-phosphate <=> UDP-glucose. UTP + D-Glucose 1-phosphate <=> Diphosphate + UDP-glucose (R00289, EC 2.7.7.9). Catalysed by UTP--glucose-1-phosphate uridylyltransferase: VC03_03345.
* D-Glucose 1-phosphate <=> alpha-D-Glucose 6-phosphate (R00959, EC 5.4.2.2). Catalysed by phosphoglucomutase: VC03_04000, VC03_05330.
* N-Acetyl-D-galactosamine => N-Acetyl-D-galactosamine 6-phosphate. N-Acetyl-D-galactosamine + Protein N(pi)-phospho-L-histidine <=> N-Acetyl-D-galactosamine 6-phosphate + Protein histidine (R08366, EC 2.7.1.-). Catalysed by N-acetylgalactosamine PTS system EIIA component: VC03_02195.
* D-Galactosamine => D-Galactosamine 6-phosphate. D-Galactosamine + Protein N(pi)-phospho-L-histidine <=> D-Galactosamine 6-phosphate + Protein histidine (R08367, EC 2.7.1.-). Catalysed by N-acetylgalactosamine PTS system EIIA component: VC03_02195.

## Compounds on the reference map, across all species
UDP-glucose; D-Glucose; UDP-alpha-D-galactose; D-Fructose 6-phosphate; Sucrose; D-Fructose; D-Glucose 1-phosphate; Glycerone phosphate; Glycerol; D-Glyceraldehyde 3-phosphate; D-Galactose; myo-Inositol; D-Mannose; Lactose; alpha-D-Glucose; alpha-D-Galactose 1-phosphate; Raffinose; D-Glyceraldehyde; alpha-D-Glucose 6-phosphate; D-Sorbitol; D-Tagatose; D-Galactonate; alpha-D-Galactose; D-Tagatose 6-phosphate; D-Galactose 6-phosphate; N-Acetyl-D-galactosamine; 2-Dehydro-3-deoxy-D-galactonate; alpha-D-Galactosyl-(1->3)-1D-myo-inositol; 2-Dehydro-3-deoxy-6-phospho-D-galactonate; Stachyose; Galactitol; D-Galactosamine; D-Galactono-1,5-lactone; D-Galactono-1,4-lactone; UDP-alpha-D-galactofuranose; D-Tagatose 1,6-bisphosphate; Lactose 6'-phosphate; Melibiitol; Epimelibiose; 3-beta-D-Galactosyl-sn-glycerol; Melibiose; D-Gal alpha 1->6D-Gal alpha 1->6D-Glucose; Galactan; Galactitol 1-phosphate; N-Acetyl-D-galactosamine 6-phosphate; D-Galactosamine 6-phosphate

## Related pathways
* Glycolysis / Gluconeogenesis; Pentose phosphate pathway; Pentose and glucuronate interconversions; Fructose and mannose metabolism; Amino sugar and nucleotide sugar metabolism
